# Fatty acid degradation - Stegodyphus dumicola
KEGG pathway sdm00071
Organism: Stegodyphus dumicola (Eukaryotes > Animals > other Arthropods > Chelicerates)
Derived from the reference map by orthology, which does not show that the pathway is active here.
Class: Metabolism > Lipid metabolism

beta-Oxidation (module M00087, complete in this genome)
1. Palmitoyl-CoA => trans-Hexadec-2-enoyl-CoA. Palmitoyl-CoA + FAD <=> trans-Hexadec-2-enoyl-CoA + FADH2 (R01279, EC 1.3.3.6, 1.3.8.7, 1.3.8.9). Catalysed by acyl-CoA oxidase: LOC118201230 (118201230), LOC118203496 (118203496), LOC118198333 (118198333), 118199451; acyl-CoA dehydrogenase: Mcad (118181676); very long chain acyl-CoA dehydrogenase: 118184637, 118199840.
2. trans-Hexadec-2-enoyl-CoA <=> (S)-3-Hydroxyhexadecanoyl-CoA. (S)-3-Hydroxyhexadecanoyl-CoA <=> trans-Hexadec-2-enoyl-CoA + H2O (R04738, EC 4.2.1.17). Catalysed by enoyl-CoA hydratase: 118196555; enoyl-CoA hydratase / long-chain 3-hydroxyacyl-CoA dehydrogenase: Mtpalpha (118188550).
3. (S)-3-Hydroxyhexadecanoyl-CoA <=> 3-Oxopalmitoyl-CoA. (S)-3-Hydroxyhexadecanoyl-CoA + NAD+ <=> 3-Oxopalmitoyl-CoA + NADH + H+ (R04737, EC 1.1.1.211, 1.1.1.35). Catalysed by 3-hydroxyacyl-CoA dehydrogenase: 118194392; enoyl-CoA hydratase / long-chain 3-hydroxyacyl-CoA dehydrogenase: Mtpalpha.
4. 3-Oxopalmitoyl-CoA <=> Tetradecanoyl-CoA + Acetyl-CoA. Tetradecanoyl-CoA + Acetyl-CoA <=> CoA + 3-Oxopalmitoyl-CoA (R03991, EC 2.3.1.16). Catalysed by acetyl-CoA acyltransferase 2: yip2 (118192643); acetyl-CoA acyltransferase: Mtpbeta (118195370).
5. Tetradecanoyl-CoA => trans-Tetradec-2-enoyl-CoA. Tetradecanoyl-CoA + FAD <=> trans-Tetradec-2-enoyl-CoA + FADH2 (R03990, EC 1.3.3.6, 1.3.8.7, 1.3.8.9). Catalysed by acyl-CoA oxidase: LOC118201230, LOC118203496, LOC118198333, 118199451; acyl-CoA dehydrogenase: Mcad; very long chain acyl-CoA dehydrogenase: 118184637, 118199840.
6. trans-Tetradec-2-enoyl-CoA <=> (S)-3-Hydroxytetradecanoyl-CoA. (S)-3-Hydroxytetradecanoyl-CoA <=> trans-Tetradec-2-enoyl-CoA + H2O (R04740, EC 4.2.1.17). Catalysed by enoyl-CoA hydratase: 118196555; enoyl-CoA hydratase / long-chain 3-hydroxyacyl-CoA dehydrogenase: Mtpalpha.
7. (S)-3-Hydroxytetradecanoyl-CoA <=> 3-Oxotetradecanoyl-CoA. (S)-3-Hydroxytetradecanoyl-CoA + NAD+ <=> 3-Oxotetradecanoyl-CoA + NADH (R04739, EC 1.1.1.211, 1.1.1.35). Catalysed by 3-hydroxyacyl-CoA dehydrogenase: 118194392; enoyl-CoA hydratase / long-chain 3-hydroxyacyl-CoA dehydrogenase: Mtpalpha.
8. 3-Oxotetradecanoyl-CoA <=> Lauroyl-CoA + Acetyl-CoA. Lauroyl-CoA + Acetyl-CoA <=> CoA + 3-Oxotetradecanoyl-CoA (R03858, EC 2.3.1.16). Catalysed by acetyl-CoA acyltransferase 2: yip2; acetyl-CoA acyltransferase: Mtpbeta.
9. Lauroyl-CoA => 2-trans-Dodecenoyl-CoA. Lauroyl-CoA + FAD <=> 2-trans-Dodecenoyl-CoA + FADH2 (R03857, EC 1.3.3.6, 1.3.8.7). Catalysed by acyl-CoA oxidase: LOC118201230, LOC118203496, LOC118198333, 118199451; acyl-CoA dehydrogenase: Mcad.
10. 2-trans-Dodecenoyl-CoA <=> (S)-3-Hydroxydodecanoyl-CoA. (S)-3-Hydroxydodecanoyl-CoA <=> 2-trans-Dodecenoyl-CoA + H2O (R04170, EC 4.2.1.17). Catalysed by enoyl-CoA hydratase: 118196555; enoyl-CoA hydratase / long-chain 3-hydroxyacyl-CoA dehydrogenase: Mtpalpha.
11. (S)-3-Hydroxydodecanoyl-CoA <=> 3-Oxododecanoyl-CoA. (S)-3-Hydroxydodecanoyl-CoA + NAD+ <=> 3-Oxododecanoyl-CoA + NADH + H+ (R04741, EC 1.1.1.211, 1.1.1.35). Catalysed by 3-hydroxyacyl-CoA dehydrogenase: 118194392; enoyl-CoA hydratase / long-chain 3-hydroxyacyl-CoA dehydrogenase: Mtpalpha.
12. 3-Oxododecanoyl-CoA <=> Decanoyl-CoA + Acetyl-CoA. Decanoyl-CoA + Acetyl-CoA <=> CoA + 3-Oxododecanoyl-CoA (R04742, EC 2.3.1.16). Catalysed by acetyl-CoA acyltransferase 2: yip2; acetyl-CoA acyltransferase: Mtpbeta.
13. Decanoyl-CoA => trans-Dec-2-enoyl-CoA. Decanoyl-CoA + FAD <=> trans-Dec-2-enoyl-CoA + FADH2 (R04754, EC 1.3.3.6, 1.3.8.7). Catalysed by acyl-CoA oxidase: LOC118201230, LOC118203496, LOC118198333, 118199451; acyl-CoA dehydrogenase: Mcad.
14. trans-Dec-2-enoyl-CoA <=> (S)-Hydroxydecanoyl-CoA. (S)-Hydroxydecanoyl-CoA <=> trans-Dec-2-enoyl-CoA + H2O (R04744, EC 4.2.1.17). Catalysed by enoyl-CoA hydratase: 118196555; enoyl-CoA hydratase / long-chain 3-hydroxyacyl-CoA dehydrogenase: Mtpalpha.
15. (S)-Hydroxydecanoyl-CoA <=> 3-Oxodecanoyl-CoA. (S)-Hydroxydecanoyl-CoA + NAD+ <=> 3-Oxodecanoyl-CoA + NADH + H+ (R04743, EC 1.1.1.211, 1.1.1.35). Catalysed by 3-hydroxyacyl-CoA dehydrogenase: 118194392; enoyl-CoA hydratase / long-chain 3-hydroxyacyl-CoA dehydrogenase: Mtpalpha.
16. 3-Oxodecanoyl-CoA <=> Octanoyl-CoA + Acetyl-CoA. Octanoyl-CoA + Acetyl-CoA <=> CoA + 3-Oxodecanoyl-CoA (R03778, EC 2.3.1.16). Catalysed by acetyl-CoA acyltransferase 2: yip2; acetyl-CoA acyltransferase: Mtpbeta.
17. Octanoyl-CoA => trans-Oct-2-enoyl-CoA. Octanoyl-CoA + FAD <=> trans-Oct-2-enoyl-CoA + FADH2 (R03777, EC 1.3.3.6, 1.3.8.7). Catalysed by acyl-CoA oxidase: LOC118201230, LOC118203496, LOC118198333, 118199451; acyl-CoA dehydrogenase: Mcad.
18. trans-Oct-2-enoyl-CoA <=> (S)-3-Hydroxyoctanoyl-CoA. (S)-3-Hydroxyoctanoyl-CoA <=> trans-Oct-2-enoyl-CoA + H2O (R04746, EC 4.2.1.17). Catalysed by enoyl-CoA hydratase: 118196555; enoyl-CoA hydratase / long-chain 3-hydroxyacyl-CoA dehydrogenase: Mtpalpha.
19. (S)-3-Hydroxyoctanoyl-CoA <=> 3-Oxooctanoyl-CoA. (S)-3-Hydroxyoctanoyl-CoA + NAD+ <=> 3-Oxooctanoyl-CoA + NADH + H+ (R04745, EC 1.1.1.211, 1.1.1.35). Catalysed by 3-hydroxyacyl-CoA dehydrogenase: 118194392; enoyl-CoA hydratase / long-chain 3-hydroxyacyl-CoA dehydrogenase: Mtpalpha.
20. 3-Oxooctanoyl-CoA <=> Hexanoyl-CoA + Acetyl-CoA. Hexanoyl-CoA + Acetyl-CoA <=> CoA + 3-Oxooctanoyl-CoA (R04747, EC 2.3.1.16). Catalysed by acetyl-CoA acyltransferase 2: yip2; acetyl-CoA acyltransferase: Mtpbeta.
21. Hexanoyl-CoA => trans-Hex-2-enoyl-CoA. Hexanoyl-CoA + FAD <=> trans-Hex-2-enoyl-CoA + FADH2 (R04751, EC 1.3.3.6, 1.3.8.1, 1.3.8.7). Catalysed by acyl-CoA oxidase: LOC118201230, LOC118203496, LOC118198333, 118199451; butyryl-CoA dehydrogenase: 118192139, Arc42 (118194106); acyl-CoA dehydrogenase: Mcad.
22. trans-Hex-2-enoyl-CoA <=> (S)-Hydroxyhexanoyl-CoA. (S)-Hydroxyhexanoyl-CoA <=> trans-Hex-2-enoyl-CoA + H2O (R04749, EC 4.2.1.17). Catalysed by enoyl-CoA hydratase: 118196555; enoyl-CoA hydratase / long-chain 3-hydroxyacyl-CoA dehydrogenase: Mtpalpha.
23. (S)-Hydroxyhexanoyl-CoA <=> 3-Oxohexanoyl-CoA. (S)-Hydroxyhexanoyl-CoA + NAD+ <=> 3-Oxohexanoyl-CoA + NADH + H+ (R04748, EC 1.1.1.211, 1.1.1.35). Catalysed by 3-hydroxyacyl-CoA dehydrogenase: 118194392; enoyl-CoA hydratase / long-chain 3-hydroxyacyl-CoA dehydrogenase: Mtpalpha.
24. 3-Oxohexanoyl-CoA <=> Butanoyl-CoA + Acetyl-CoA. Acetyl-CoA + Butanoyl-CoA <=> CoA + 3-Oxohexanoyl-CoA (R01177, EC 2.3.1.16, 2.3.1.9). Catalysed by acetyl-CoA C-acetyltransferase: Acat1 (118189473), 118195526; acetyl-CoA acyltransferase 2: yip2; acetyl-CoA acyltransferase: Mtpbeta.
25. Butanoyl-CoA => Crotonoyl-CoA. Butanoyl-CoA + FAD <=> FADH2 + Crotonoyl-CoA (R01175, EC 1.3.3.6, 1.3.8.1, 1.3.8.7). Catalysed by acyl-CoA oxidase: LOC118201230, LOC118203496, LOC118198333, 118199451; butyryl-CoA dehydrogenase: 118192139, Arc42; acyl-CoA dehydrogenase: Mcad.
26. Crotonoyl-CoA <=> (S)-3-Hydroxybutanoyl-CoA. (S)-3-Hydroxybutanoyl-CoA <=> Crotonoyl-CoA + H2O (R03026, EC 4.2.1.17). Catalysed by enoyl-CoA hydratase: 118196555; enoyl-CoA hydratase / long-chain 3-hydroxyacyl-CoA dehydrogenase: Mtpalpha.
27. (S)-3-Hydroxybutanoyl-CoA <=> Acetoacetyl-CoA. (S)-3-Hydroxybutanoyl-CoA + NAD+ <=> Acetoacetyl-CoA + NADH + H+ (R01975, EC 1.1.1.35). Catalysed by 3-hydroxyacyl-CoA dehydrogenase: 118194392.
28. Acetoacetyl-CoA <=> Acetyl-CoA. 2 Acetyl-CoA <=> CoA + Acetoacetyl-CoA (R00238, EC 2.3.1.16, 2.3.1.9). Catalysed by acetyl-CoA C-acetyltransferase: Acat1, 118195526; acetyl-CoA acyltransferase 2: yip2; acetyl-CoA acyltransferase: Mtpbeta.

Further reactions
Hexadecanoic acid <=> Palmitoyl-CoA. ATP + Hexadecanoic acid + CoA <=> AMP + Palmitoyl-CoA + Diphosphate (R01280, EC 6.2.1.3). Catalysed by long-chain-fatty-acid---CoA ligase: 118191393, 118191734, 118204727, 118182384, 118183988, 118185328, 118185440, 118185493, 118197132, 118187263.
L-Palmitoylcarnitine => Palmitoyl-CoA. Palmitoyl-CoA + L-Carnitine <=> CoA + L-Palmitoylcarnitine (R01923, EC 2.3.1.21). Catalysed by carnitine O-palmitoyltransferase 1, liver isoform: 118202356, 118182119, whd (118183843); carnitine O-palmitoyltransferase 2: CPT2 (118197617).
Glutaryl-CoA => Crotonoyl-CoA. Glutaryl-CoA + FAD <=> FADH2 + Crotonoyl-CoA + CO2 (R02487, EC 1.3.8.6). Catalysed by glutaryl-CoA dehydrogenase: 118187944.
cis,cis-3,6-Dodecadienoyl-CoA <=> trans,cis-Lauro-2,6-dienoyl-CoA (R04756, EC 5.3.3.8). Catalysed by Delta3-Delta2-enoyl-CoA isomerase: 118198396; Delta3-Delta2-enoyl-CoA isomerase: 118181043.
Primary alcohol <=> Aldehyde. Primary alcohol + NAD+ <=> Aldehyde + NADH + H+ (R00623, EC 1.1.1.1). Catalysed by S-(hydroxymethyl)glutathione dehydrogenase / alcohol dehydrogenase: 118201706, Fdh (118204108), 118199952.
Aldehyde <=> Fatty acid. Aldehyde + NAD+ + H2O <=> Fatty acid + NADH + H+ (R00631, EC 1.2.1.3). Catalysed by aldehyde dehydrogenase (NAD+): Aldh (118180338), 118182038, 118182099, 118197567; aldehyde dehydrogenase family 9 member A1: LOC118198540 (118198540); aldehyde dehydrogenase family 7 member A1: 118184817.
Fatty acid => omega-Hydroxy fatty acid. Fatty acid + Oxygen + [Reduced NADPH---hemoprotein reductase] <=> omega-Hydroxy fatty acid + [Oxidized NADPH---hemoprotein reductase] + H2O (R01348, EC 1.14.14.80). Catalysed by long-chain fatty acid omega-monooxygenase: LOC118182979 (118182979).

Modules complete in this genome
beta-Oxidation, acyl-CoA synthesis (M00086)
beta-Oxidation (M00087)
